EMBL GEMs Sphingomonas dokdonensis DSM 21029: Membrane Metabolism
Organism: Sphingomonas dokdonensis DSM 21029
10 reactions and 1 gene.
The model file names no subsystems; reactions are grouped by the subsystem or pathway that their identifiers have in BiGG, VMH, KEGG or MetaCyc, so a group may be only a fragment of its pathway.

1. FASm220
   3 H+ + (S)-Methylmalonyl-CoA + 2 NADPH + Arachidic acid → CO2 + CoA + H2O + 2 NADP+ + Methyl behenic acid  (cytosol)
   Genes: WP_088367461.1

2. FASm240
   3 H+ + (S)-Methylmalonyl-CoA + 2 NADPH + Methyl behenic acid → CO2 + CoA + H2O + 2 NADP+ + Dimethyl lignoceric acid  (cytosol)
   Genes: WP_088367461.1

3. FASm260
   3 H+ + (S)-Methylmalonyl-CoA + 2 NADPH + Dimethyl lignoceric acid → CO2 + CoA + H2O + 2 NADP+ + Tri-methyl hexacosanoate  (cytosol)
   Genes: WP_088367461.1

4. FASm280
   3 H+ + (S)-Methylmalonyl-CoA + 2 NADPH + Tri-methyl hexacosanoate → CO2 + CoA + H2O + 2 NADP+ + Tetra-methyl octacosanoate  (cytosol)
   Genes: WP_088367461.1

5. PDIMAS
   2 H+ + 2 Tetra-methyl octacosanoate + Phthiocerol A → 2 H2O + Phthiocerol dimycocerosate A (Mtb)  (cytosol)

6. GGLUCT2
   5 L Glutamyl L alanine → L-Alanine + 5-Oxoproline  (cytosol)

7. PREPTHS
   14 H+ + 2 Malonyl-CoA + 2 (S)-Methylmalonyl-CoA + 10 NADPH + Eicosanoyl-ACP (n-C20:0) → 2 CO2 + 4 CoA + 5 H2O + 10 NADP+ + Phthiocerol precursor bound ACP  (cytosol)

8. PREPHACPH
   H2O + Phthiocerol precursor bound ACP → Acyl carrier protein + H+ + Phthiocerol precursor  (cytosol)

9. PHTHDLS
   H+ + Phthiocerol precursor → CO2 + Phthiodolone  (cytosol)

10. PHTHS
   S-Adenosyl-L-methionine + NADPH + Phthiodolone → S-Adenosyl-L-homocysteine + NADP+ + Phthiocerol A  (cytosol)